ecModel (Yeast-Species-GEMs, ec_Dekkera_bruxellensis_GEM): Pentose phosphate pathway
Organism: Brettanomyces bruxellensis
35 reactions and 20 genes.

1. deoxyribokinase, EC 2.7.1.15
   2-deoxy-D-ribose + ATP => 2-deoxy-D-ribose 5-phosphate + ADP + H+  (cytoplasm)
   Genes: A0A3F2Y7G3_DEKBR

2. ribokinase, EC 2.7.1.15
   ATP + D-ribose => ADP + H+ + ribose-5-phosphate  (cytoplasm)
   Genes: A0A3F2Y7G3_DEKBR

3. phosphoribosylpyrophosphate synthetase, EC 2.7.6.1
   ATP + ribose-5-phosphate => AMP + H+ + PRPP  (cytoplasm)
   Genes: (A0A3F2Y452_DEKBR and A0A3F2XZ36_DEKBR) or (A0A3F2Y452_DEKBR and Dekkera_bruxellensis@Seq_574) or (A0A3F2Y452_DEKBR and A0A3F2Y4D9_DEKBR) or (A0A3F2Y4D9_DEKBR and A0A3F2Y9S6_DEKBR)

4. phosphopentomutase (reversible), EC 5.4.2.2, 5.4.2.7
   ribose-5-phosphate => alpha-D-ribose 1-phosphate(2-)  (cytoplasm)
   Genes: A0A3F2Y1L3_DEKBR or A0A3F2Y7F2_DEKBR

5. phosphopentomutase, EC 5.4.2.2, 5.4.2.7
   alpha-D-ribose 1-phosphate(2-) => ribose-5-phosphate  (cytoplasm)
   Genes: A0A3F2Y1L3_DEKBR or A0A3F2Y7F2_DEKBR

6. ribose-5-phosphate isomerase (reversible), EC 5.3.1.6
   ribose-5-phosphate => D-ribulose 5-phosphate  (cytoplasm)
   Genes: A0A3F2Y2A7_DEKBR

7. ribose-5-phosphate isomerase, EC 5.3.1.6
   D-ribulose 5-phosphate => ribose-5-phosphate  (cytoplasm)
   Genes: A0A3F2Y2A7_DEKBR

8. transketolase 1 (No1)
   D-xylulose 5-phosphate + ribose-5-phosphate + 2.2806e-06 prot_A0A3F2Y710 => glyceraldehyde 3-phosphate + sedoheptulose 7-phosphate  (cytoplasm)
   Genes: A0A3F2Y710_DEKBR

9. transaldolase (No1)
   glyceraldehyde 3-phosphate + sedoheptulose 7-phosphate + 2.1368e-05 prot_A0A3F2XWF2 => D-erythrose 4-phosphate + D-fructose 6-phosphate  (cytoplasm)
   Genes: A0A3F2XWF2_DEKBR

10. transketolase 2 (No1)
   D-erythrose 4-phosphate + D-xylulose 5-phosphate + 2.2806e-06 prot_A0A3F2Y710 => D-fructose 6-phosphate + glyceraldehyde 3-phosphate  (cytoplasm)
   Genes: A0A3F2Y710_DEKBR

11. phosphofructokinase (arm)
   ATP + D-fructose 6-phosphate => pmet_r_0886  (cytoplasm)
   Genes: A0A3F2Y005_DEKBR or A0A3F2XXQ1_DEKBR

12. phosphofructokinase (No1)
   pmet_r_0886 + 7.7809e-07 prot_A0A3F2Y005 => ADP + D-fructose 1,6-bisphosphate + H+  (cytoplasm)
   Genes: A0A3F2Y005_DEKBR

13. fructose-bisphosphatase, EC 3.1.3.11
   D-fructose 1,6-bisphosphate + H2O => D-fructose 6-phosphate + phosphate  (cytoplasm)
   Genes: A0A3F2Y290_DEKBR

14. glucose-6-phosphate isomerase (reversible) (No1)
   D-fructose 6-phosphate + 4.2735e-07 prot_A0A3F2Y746 => D-glucose 6-phosphate  (cytoplasm)
   Genes: A0A3F2Y746_DEKBR

15. phosphoglucomutase, EC 5.4.2.2
   D-glucose 6-phosphate => D-glucose 1-phosphate  (cytoplasm)
   Genes: A0A3F2Y1L3_DEKBR

16. phosphoglucomutase (reversible), EC 5.4.2.2
   D-glucose 1-phosphate => D-glucose 6-phosphate  (cytoplasm)
   Genes: A0A3F2Y1L3_DEKBR

17. glucose 6-phosphate dehydrogenase (No1)
   D-glucose 6-phosphate + NADP(+) + 7.9365e-08 prot_A0A3F2Y2X8 => 6-O-phosphono-D-glucono-1,5-lactone + H+ + NADPH  (cytoplasm)
   Genes: A0A3F2Y2X8_DEKBR

18. 6-phosphogluconolactonase, EC 3.1.1.31
   6-O-phosphono-D-glucono-1,5-lactone + H2O => 6-phospho-D-gluconate + H+  (cytoplasm)
   Genes: A0A3F2Y3U6_DEKBR

19. phosphogluconate dehydrogenase (No1)
   6-phospho-D-gluconate + NADP(+) + 3.8052e-06 prot_A0A3F2Y549 => CO2 + D-ribulose 5-phosphate + NADPH  (cytoplasm)
   Genes: A0A3F2Y549_DEKBR

20. ribulose 5-phosphate 3-epimerase (No1)
   D-ribulose 5-phosphate + 3.9124e-08 prot_A0A3F2XYT3 => D-xylulose 5-phosphate  (cytoplasm)
   Genes: A0A3F2XYT3_DEKBR

21. ribulose 5-phosphate 3-epimerase (reversible) (No1)
   D-xylulose 5-phosphate + 2.1368e-07 prot_A0A3F2XYT3 => D-ribulose 5-phosphate  (cytoplasm)
   Genes: A0A3F2XYT3_DEKBR

22. glucose-6-phosphate isomerase (No1)
   D-glucose 6-phosphate + 1.0046e-07 prot_A0A3F2Y746 => D-fructose 6-phosphate  (cytoplasm)
   Genes: A0A3F2Y746_DEKBR

23. transaldolase (reversible) (No1)
   D-erythrose 4-phosphate + D-fructose 6-phosphate + 1.213e-05 prot_A0A3F2XWF2 => glyceraldehyde 3-phosphate + sedoheptulose 7-phosphate  (cytoplasm)
   Genes: A0A3F2XWF2_DEKBR

24. fructose-bisphosphate aldolase (reversible) (No1)
   dihydroxyacetone phosphate + glyceraldehyde 3-phosphate + 0.13889 prot_A0A3F2Y9V2 => D-fructose 1,6-bisphosphate  (cytoplasm)
   Genes: A0A3F2Y9V2_DEKBR

25. fructose-bisphosphate aldolase (No1)
   D-fructose 1,6-bisphosphate + 4.3066e-06 prot_A0A3F2Y9V2 => dihydroxyacetone phosphate + glyceraldehyde 3-phosphate  (cytoplasm)
   Genes: A0A3F2Y9V2_DEKBR

26. D-fructose 1-phosphate D-glyceraldehyde-3-phosphate-lyase (reversible) (No1)
   D-glyceraldehyde + dihydroxyacetone phosphate + 0.13889 prot_A0A3F2Y9V2 => D-fructose 1-phosphate  (cytoplasm)
   Genes: A0A3F2Y9V2_DEKBR

27. D-fructose 1-phosphate D-glyceraldehyde-3-phosphate-lyase (No1)
   D-fructose 1-phosphate + 4.5687e-05 prot_A0A3F2Y9V2 => D-glyceraldehyde + dihydroxyacetone phosphate  (cytoplasm)
   Genes: A0A3F2Y9V2_DEKBR

28. sedoheptulose 1,7-bisphosphate D-glyceraldehyde-3-phosphate-lyase (reversible) (No1)
   D-erythrose 4-phosphate + dihydroxyacetone phosphate + 0.13889 prot_A0A3F2Y9V2 => sedoheptulose 1,7-bisphosphate  (cytoplasm)
   Genes: A0A3F2Y9V2_DEKBR

29. sedoheptulose 1,7-bisphosphate D-glyceraldehyde-3-phosphate-lyase (No1)
   sedoheptulose 1,7-bisphosphate + 0.092593 prot_A0A3F2Y9V2 => D-erythrose 4-phosphate + dihydroxyacetone phosphate  (cytoplasm)
   Genes: A0A3F2Y9V2_DEKBR

30. transketolase 1 (reversible) (No1)
   glyceraldehyde 3-phosphate + sedoheptulose 7-phosphate + 2.2806e-06 prot_A0A3F2Y710 => D-xylulose 5-phosphate + ribose-5-phosphate  (cytoplasm)
   Genes: A0A3F2Y710_DEKBR

31. transketolase 2 (reversible) (No1)
   D-fructose 6-phosphate + glyceraldehyde 3-phosphate + 2.2806e-06 prot_A0A3F2Y710 => D-erythrose 4-phosphate + D-xylulose 5-phosphate  (cytoplasm)
   Genes: A0A3F2Y710_DEKBR

32. phosphofructokinase (s7p) (arm)
   ATP + sedoheptulose 7-phosphate => pmet_r_0887  (cytoplasm)
   Genes: A0A3F2Y005_DEKBR or A0A3F2XXQ1_DEKBR

33. phosphofructokinase (s7p) (No1)
   7.7809e-07 prot_A0A3F2Y005 + pmet_r_0887 => ADP + H+ + sedoheptulose 1,7-bisphosphate  (cytoplasm)
   Genes: A0A3F2Y005_DEKBR

34. phosphofructokinase (s7p) (No2)
   7.7809e-07 prot_A0A3F2XXQ1 + pmet_r_0887 => ADP + H+ + sedoheptulose 1,7-bisphosphate  (cytoplasm)
   Genes: A0A3F2XXQ1_DEKBR

35. phosphofructokinase (No2)
   pmet_r_0886 + 7.7809e-07 prot_A0A3F2XXQ1 => ADP + D-fructose 1,6-bisphosphate + H+  (cytoplasm)
   Genes: A0A3F2XXQ1_DEKBR

Genes: A0A3F2Y3U6_DEKBR, A0A3F2Y7G3_DEKBR, A0A3F2Y290_DEKBR, A0A3F2Y1L3_DEKBR, A0A3F2Y7F2_DEKBR, A0A3F2Y452_DEKBR, A0A3F2XZ36_DEKBR, Dekkera_bruxellensis@Seq_574, A0A3F2Y4D9_DEKBR, A0A3F2Y9S6_DEKBR, A0A3F2Y2A7_DEKBR, A0A3F2Y9V2_DEKBR, A0A3F2Y2X8_DEKBR, A0A3F2Y746_DEKBR, A0A3F2Y005_DEKBR, A0A3F2XXQ1_DEKBR, A0A3F2Y549_DEKBR, A0A3F2XYT3_DEKBR, A0A3F2XWF2_DEKBR, A0A3F2Y710_DEKBR